Organism: Prasinoderma coloniale
Source: MapMan bin assignment (PLAZA 5.0)

Component MCM2 (1):
PRCOL_00001965

Component MCM3 (1):
PRCOL_00006492

Component MCM4 (1):
PRCOL_00003590

Component MCM6 (1):
PRCOL_00003449

Associated component ETG1 (1):
PRCOL_00003324

Associated component BICE1 (1):
PRCOL_00002688

MapMan bin: Cell cycle organisation > DNA replication > preinitiation > MCM replicative DNA helicase complex
Identifier: 13.2.1.2
Parent bin: Cell cycle organisation > DNA replication > preinitiation
Child terms with annotated genes: Cell cycle organisation > DNA replication > preinitiation > MCM replicative DNA helicase complex > component MCM2 (1); Cell cycle organisation > DNA replication > preinitiation > MCM replicative DNA helicase complex > component MCM3 (1); Cell cycle organisation > DNA replication > preinitiation > MCM replicative DNA helicase complex > component MCM4 (1); Cell cycle organisation > DNA replication > preinitiation > MCM replicative DNA helicase complex > component MCM6 (1); Cell cycle organisation > DNA replication > preinitiation > MCM replicative DNA helicase complex > associated component ETG1 (1); Cell cycle organisation > DNA replication > preinitiation > MCM replicative DNA helicase complex > associated component BICE1 (1)
